EMBL GEMs Actinopolyspora halophila DSM 43834: Valine, leucine and isoleucine degradation
Organism: Actinopolyspora halophila DSM 43834
5 reactions and 3 genes.
The model file names no subsystems; reactions are grouped by the subsystem or pathway that their identifiers have in BiGG, VMH, KEGG or MetaCyc, so a group may be only a fragment of its pathway.

- H2O + 2-Methylprop-2-enoyl-CoA → (S)-3-Hydroxyisobutyryl-CoA in the cytosol. 3-hydroxyacyl-CoA dehydratase (3-hydroxyisobutyryl-CoA) (mitochondria) (EC 4.2.1.17), no gene assigned.
- H2O + Trans-2-Methylbut-2-enoyl-CoA ⇌ (S)-3-Hydroxy-2-methylbutyryl-CoA in the cytosol. 2 Methylprop 2 enoyl CoA  2 Methylbut 2 enoyl CoA (EC 4.2.1.17), encoded by WP_017973677.1.
- Nicotinamide adenine dinucleotide + (S)-3-Hydroxy-2-methylbutyryl-CoA ⇌ H+ + Nicotinamide adenine dinucleotide - reduced + 2-Methyl-3-acetoacetyl-CoA in the cytosol. 3 hydroxyacyl CoA dehydrogenase  2 Methylacetoacetyl CoA (EC 1.1.1.35), no gene assigned.
- Coenzyme A + 2-Methyl-3-acetoacetyl-CoA → Acetyl-CoA + Propanoyl-CoA in the cytosol. 2-Methylacetyl-CoA thiolase (EC 2.3.1.9), encoded by WP_017976298.1 or WP_017976550.1.
- (S)-3-Methyl-2-oxopentanoate + Coenzyme A + Nicotinamide adenine dinucleotide → CO2 + Nicotinamide adenine dinucleotide - reduced + 2-Methylbutanoyl-CoA in the cytosol. 2-oxoisovalerate dehydrogenase (acylating; 3-methyl-2-oxopentanoate) (EC 1.2.1.25), no gene assigned.

Genes: WP_017973677.1, WP_017976298.1, WP_017976550.1